730.57 (emmamglass/PATHGENN): Lipoic acid metabolism
Organism: Pseudactinobacillus ducreyi
3 reactions and 2 genes.
The model file names no subsystems; reactions are grouped by the subsystem or pathway that their identifiers have in BiGG, VMH, KEGG or MetaCyc, so a group may be only a fragment of its pathway.
Identifiers like hdu:HD_2013 are KEGG genes, often of other species, which seem to stand in for this genome's matching genes.

reaction | equation | compartment | EC | gene rule | PMID
rxn07580_c: octanoyl-[acp]:protein N6-octanoyltransferase | Apoprotein + Octanoyl-ACP ⇌ Protein N6-(octanoyl)lysine + ACP + H+ | cytosol | 2.3.1.181 | hdu:HD_2013 | -
rxn15699_c: ATP:lipoate adenylyltransferase | (R)-Lipoic acid + ATP → PPi + Lipoyl-AMP | cytosol | 2.7.7.63 | ece:Z5988 | -
rxn07585_c: rxn07585 | Lipoyl-AMP + Apoprotein ⇌ Protein N6-(lipoyl)lysine + AMP + 2 H+ | cytosol | 2.7.7.63 | ece:Z5988 | -

Genes: hdu:HD_2013, ece:Z5988